Pathway: Folate biosynthesis - Blautia pseudococcoides
KEGG pathway byl00790
Organism: Blautia pseudococcoides (Prokaryotes > Bacteria > Clostridia > Blautia)
Genes are placed on KEGG's reference pathway by orthology. The organism may not use every step.
Class: Metabolism > Metabolism of cofactors and vitamins

Tetrahydrofolate biosynthesis, GTP => THF (module M00126, partly present):
1. GTP => Formamidopyrimidine nucleoside triphosphate. GTP + H2O <=> Formamidopyrimidine nucleoside triphosphate (R00428, EC 3.5.4.16). Catalysed by GTP cyclohydrolase IA: A4V09_14755.
2. Formamidopyrimidine nucleoside triphosphate => 2,5-Diaminopyrimidine nucleoside triphosphate. Formamidopyrimidine nucleoside triphosphate + H2O <=> 2,5-Diaminopyrimidine nucleoside triphosphate + Formate (R05046, EC 3.5.4.16). Catalysed by GTP cyclohydrolase IA: A4V09_14755.
3. 2,5-Diaminopyrimidine nucleoside triphosphate <=> 2,5-Diamino-6-(5'-triphosphoryl-3',4'-trihydroxy-2'-oxopentyl)-amino-4-oxopyrimidine (R05048, EC 3.5.4.16). Catalysed by GTP cyclohydrolase IA: A4V09_14755.
4. 2,5-Diamino-6-(5'-triphosphoryl-3',4'-trihydroxy-2'-oxopentyl)-amino-4-oxopyrimidine => 7,8-Dihydroneopterin 3'-triphosphate. 7,8-Dihydroneopterin 3'-triphosphate + H2O <=> 2,5-Diamino-6-(5'-triphosphoryl-3',4'-trihydroxy-2'-oxopentyl)-amino-4-oxopyrimidine (R04639, EC 3.5.4.16). Catalysed by GTP cyclohydrolase IA: A4V09_14755.
5. 7,8-Dihydroneopterin 3'-triphosphate => Dihydroneopterin phosphate. Reaction R04638. No gene is listed for this step.
6. Dihydroneopterin phosphate => 7,8-Dihydroneopterin. Reaction R04621. No gene is listed for this step.
7. 7,8-Dihydroneopterin => 6-(Hydroxymethyl)-7,8-dihydropterin. 7,8-Dihydroneopterin <=> Glycolaldehyde + 6-(Hydroxymethyl)-7,8-dihydropterin (R03504, EC 4.1.2.25). Catalysed by dihydroneopterin aldolase / 2-amino-4-hydroxy-6-hydroxymethyldihydropteridine diphosphokinase: A4V09_14740.
8. 6-(Hydroxymethyl)-7,8-dihydropterin => 6-Hydroxymethyl-7,8-dihydropterin diphosphate. ATP + 6-(Hydroxymethyl)-7,8-dihydropterin <=> AMP + 6-Hydroxymethyl-7,8-dihydropterin diphosphate (R03503, EC 2.7.6.3). Catalysed by dihydroneopterin aldolase / 2-amino-4-hydroxy-6-hydroxymethyldihydropteridine diphosphokinase: A4V09_14740.
9. From the product of step 7: 6-(Hydroxymethyl)-7,8-dihydropterin => Dihydropteroate. 6-(Hydroxymethyl)-7,8-dihydropterin + 4-Aminobenzoate <=> Dihydropteroate + H2O (R03066, EC 2.5.1.15). Catalysed by dihydropteroate synthase: A4V09_14745.
10. From the product of step 8: 6-Hydroxymethyl-7,8-dihydropterin diphosphate => Dihydropteroate. 6-Hydroxymethyl-7,8-dihydropterin diphosphate + 4-Aminobenzoate <=> Diphosphate + Dihydropteroate (R03067, EC 2.5.1.15). Catalysed by dihydropteroate synthase: A4V09_14745.
11. Dihydropteroate => Dihydrofolate. ATP + Dihydropteroate + L-Glutamate <=> ADP + Orthophosphate + Dihydrofolate (R02237, EC 6.3.2.12, 6.3.2.17). Catalysed by dihydrofolate synthase / folylpolyglutamate synthase: A4V09_14760, A4V09_15895.
12. Dihydrofolate <=> Tetrahydrofolate. Tetrahydrofolate + NAD+ <=> Dihydrofolate + NADH + H+ (R00936, EC 1.5.1.3). Catalysed by dihydrofolate reductase: A4V09_14790. Alternatively: Tetrahydrofolate + NADP+ <=> Dihydrofolate + NADPH + H+ (R00939, EC 1.5.1.3). Catalysed by dihydrofolate reductase: A4V09_14790.

Molybdenum cofactor biosynthesis, GTP => molybdenum cofactor (module M00880, partly present):
1. GTP => (8S)-3',8-Cyclo-7,8-dihydroguanosine 5'-triphosphate. GTP + S-Adenosyl-L-methionine + Reduced acceptor <=> (8S)-3',8-Cyclo-7,8-dihydroguanosine 5'-triphosphate + 5'-Deoxyadenosine + L-Methionine + Acceptor (R09394, EC 4.1.99.22). Catalysed by GTP 3',8-cyclase: A4V09_13190.
2. (8S)-3',8-Cyclo-7,8-dihydroguanosine 5'-triphosphate => Precursor Z. (8S)-3',8-Cyclo-7,8-dihydroguanosine 5'-triphosphate + H2O <=> Precursor Z + Diphosphate (R11372, EC 4.6.1.17). Catalysed by cyclic pyranopterin monophosphate synthase: A4V09_02705.
3. Precursor Z => Molybdopterin. Reaction R09395. No gene is listed for this step.
4. Molybdopterin => Adenylated molybdopterin. ATP + Molybdopterin <=> Diphosphate + Adenylated molybdopterin (R09726, EC 2.7.7.75). Catalysed by molybdopterin adenylyltransferase: A4V09_02710.
5. Adenylated molybdopterin => Molybdoenzyme molybdenum cofactor. Adenylated molybdopterin + Molybdate <=> Molybdoenzyme molybdenum cofactor + AMP + H2O (R09735, EC 2.10.1.1). Catalysed by molybdopterin molybdotransferase: A4V09_04490, A4V09_11715, A4V09_11790.

Further reactions:
4-(beta-D-Ribofuranosyl)aniline 5'-phosphate + 6-Hydroxymethyl-7,8-dihydropterin diphosphate => N-[(7,8-Dihydropterin-6-yl)methyl]-4-(beta-D-ribofuranosyl)aniline 5'-phosphate. 6-Hydroxymethyl-7,8-dihydropterin diphosphate + 4-(beta-D-Ribofuranosyl)aniline 5'-phosphate <=> N-[(7,8-Dihydropterin-6-yl)methyl]-4-(beta-D-ribofuranosyl)aniline 5'-phosphate + Diphosphate (R10339, EC 2.5.1.105). Catalysed by 7,8-dihydropterin-6-yl-methyl-4-(beta-D-ribofuranosyl)aminobenzene 5'-phosphate synthase: A4V09_13720.
Dihydrofolate <=> Folate. Dihydrofolate + NAD+ <=> Folate + NADH + H+ (R02235, EC 1.5.1.3). Catalysed by dihydrofolate reductase: A4V09_14790.
Folate => Tetrahydrofolate. Tetrahydrofolate + 2 NAD+ <=> Folate + 2 NADH + 2 H+ (R00937, EC 1.5.1.3). Catalysed by dihydrofolate reductase: A4V09_14790.
Tetrahydrofolate <=> THF-L-glutamate. ATP + Tetrahydrofolate + L-Glutamate <=> ADP + Orthophosphate + THF-L-glutamate (R00942, EC 6.3.2.17). Catalysed by dihydrofolate synthase / folylpolyglutamate synthase: A4V09_14760, A4V09_15895.
Folate => Tetrahydrofolate. Tetrahydrofolate + 2 NADP+ <=> Folate + 2 NADPH + 2 H+ (R00940, EC 1.5.1.3). Catalysed by dihydrofolate reductase: A4V09_14790.
Dihydrofolate <=> Folate. Dihydrofolate + NADP+ <=> Folate + NADPH + H+ (R02236, EC 1.5.1.3). Catalysed by dihydrofolate reductase: A4V09_14790.
7,8-Dihydrobiopterin => Tetrahydrobiopterin. Tetrahydrobiopterin + NADP+ <=> 7,8-Dihydrobiopterin + NADPH + H+ (R11765, EC 1.5.1.3). Catalysed by dihydrofolate reductase: A4V09_14790.
THF-polyglutamate <=> THF-polyglutamate. ATP + THF-polyglutamate(n) + L-Glutamate <=> ADP + Orthophosphate + THF-polyglutamate(n+1) (R04241, EC 6.3.2.17). Catalysed by dihydrofolate synthase / folylpolyglutamate synthase: A4V09_14760, A4V09_15895.

Compounds on the reference map, across all species:
GTP; Tetrahydrofolate; 5-Phospho-alpha-D-ribose 1-diphosphate; 4-Hydroxybenzoate; Chorismate; Glycolaldehyde; Dihydrobiopterin; Tetrahydrobiopterin; Dihydrofolate; Folate; 4-Aminobenzoate; Sepiapterin; Dihydropteroate; 5,6,7,8-Tetrahydromethanopterin; 6-(Hydroxymethyl)-7,8-dihydropterin; 2,5-Diamino-6-(5-phospho-D-ribosylamino)pyrimidin-4(3H)-one; Pyrimidodiazepine; 7,8-Dihydrobiopterin; THF-polyglutamate; 6-Pyruvoyltetrahydropterin; 6-Lactoyl-5,6,7,8-tetrahydropterin; 6-Hydroxymethyl-7,8-dihydropterin diphosphate; 7,8-Dihydroneopterin; 7,8-Dihydroneopterin 3'-triphosphate; Formamidopyrimidine nucleoside triphosphate; 2,5-Diaminopyrimidine nucleoside triphosphate; Molybdopterin; Dihydroneopterin phosphate; Neopterin; 7,8-Dihydromethanopterin; 2,5-Diamino-6-(5'-triphosphoryl-3',4'-trihydroxy-2'-oxopentyl)-amino-4-oxopyrimidine; Biopterin; THF-L-glutamate; 4-Amino-4-deoxychorismate; 4a-Hydroxytetrahydrobiopterin; 7-Cyano-7-carbaguanine; 7-Aminomethyl-7-carbaguanine; Molybdoenzyme molybdenum cofactor; Precursor Z; Tetrahydrosarcinapterin; Adenylated molybdopterin; Guanylyl molybdenum cofactor; 6-Carboxy-5,6,7,8-tetrahydropterin; 7-Carboxy-7-carbaguanine; L-threo-Tetrahydrobiopterin; 4-(beta-D-Ribofuranosyl)aniline 5'-phosphate; N-[(7,8-Dihydropterin-6-yl)methyl]-4-(beta-D-ribofuranosyl)aniline 5'-phosphate; 7,8-Dihydroneopterin 2'-phosphate; 7,8-Dihydroneopterin 2',3'-cyclic phosphate; 5,6,7,8-Tetrahydromonapterin; 7,8-Dihydromonapterin; 7,8-Dihydroxanthopterin; 7,8-Dihydromonapterin 3'-triphosphate; 4-(beta-D-Ribofuranosyl)phenol 5'-phosphate; (8S)-3',8-Cyclo-7,8-dihydroguanosine 5'-triphosphate; Cytidylyl molybdenum cofactor; Thio-molybdenum cofactor; 6-(1'-Hydroxy-2'-oxopropyl)-tetrahydropterin

Related pathways:
Purine metabolism; Benzoate degradation; Phenylalanine, tyrosine and tryptophan biosynthesis; One carbon pool by folate; Methane metabolism
